Coenzyme metabolism > biotin biosynthesis
Solanum tuberosum, MapMan bin assignment (PLAZA 5.0)

Identifier: 7.6
Parent bin: Coenzyme metabolism
Child terms with annotated genes: Coenzyme metabolism > biotin biosynthesis > 7-keto-8-aminopelargonic acid (KAPA) synthase (1); Coenzyme metabolism > biotin biosynthesis > biotin synthase (1)

Coenzyme metabolism > biotin biosynthesis > 7-keto-8-aminopelargonic acid (KAPA) synthase (1):
- PGSC0003DMG400021582

Coenzyme metabolism > biotin biosynthesis > biotin synthase (1):
LOC102591782
